Organism: Triticum dicoccoides
Source: MapMan bin assignment (PLAZA 5.0)

E1 subcomplex (6):
TRIDC5AG054750, TRIDC5AG004480, TRIDC5BG058650, TRIDC2AG000980, TRIDC2BG000840, TRIDC5BG004800

Dihydrolipoamide acetyltransferase component E2 (6):
- LOC119301534 (dihydrolipoyllysine-residue acetyltransferase component 4 of pyruvate dehydrogenase complex, chloroplastic-like)
- TRIDC5BG035140
- LOC119277386 (dihydrolipoyllysine-residue acetyltransferase component 4 of pyruvate dehydrogenase complex, chloroplastic-like)
- TRIDC5BG073360
- TRIDC5AG068120
- TRIDC5BG020300

Dihydrolipoamide component E3 (2):
- TRIDC1AG016330
- TRIDC1BG018510

MapMan bin: Lipid metabolism > fatty acid biosynthesis > acetyl-CoA generation > plastidial pyruvate dehydrogenase complex
Identifier: 5.1.2.2
Parent bin: Lipid metabolism > fatty acid biosynthesis > acetyl-CoA generation
Child terms with annotated genes: Lipid metabolism > fatty acid biosynthesis > acetyl-CoA generation > plastidial pyruvate dehydrogenase complex > E1 pyruvate dehydrogenase subcomplex (6); Lipid metabolism > fatty acid biosynthesis > acetyl-CoA generation > plastidial pyruvate dehydrogenase complex > dihydrolipoamide acetyltransferase component E2 (6); Lipid metabolism > fatty acid biosynthesis > acetyl-CoA generation > plastidial pyruvate dehydrogenase complex > dihydrolipoamide dehydrogenase component E3 (2)
